RNA biosynthesis > RNA polymerase II-dependent transcription > transcription co-activation > MEDIATOR complex > head module > component MED6
Zea mays, MapMan bin assignment (MapMan store resource 537)

Identifier: 15.3.4.4.1.1
Parent bin: RNA biosynthesis > RNA polymerase II-dependent transcription > transcription co-activation > MEDIATOR complex > head module

Genes assigned to this bin (1):
- LOC100279775 (uncharacterized LOC100279775)
